Urea cycle in Panthera leo

Class: Nitrogen metabolism. Proteins placed by automatic annotation (unreviewed entries).

Sub-pathway: L-citrulline from L-ornithine and carbamoyl phosphate
Step 1 of 1: ornithine carbamoyltransferase (EC 2.1.3.3). Genes: ENSPLOG00000021548.1 (A0A8C8Y817)
  carbamoyl phosphate + L-ornithine = L-citrulline + phosphate + H(+) [RHEA:19513]

Sub-pathway: (N(omega)-L-arginino)succinate from L-aspartate and L-citrulline
Step 1 of 1: argininosuccinate synthase (EC 6.3.4.5). Genes: ASS1 (A0A8C8X8C7)
  L-citrulline + L-aspartate + ATP = 2-(N(omega)-L-arginino)succinate + AMP + diphosphate + H(+) [RHEA:10932]

Sub-pathway: L-arginine and fumarate from (N(omega)-L-arginino)succinate
Step 1 of 1: argininosuccinate lyase (EC 4.3.2.1). Genes: ASL (A0A8C8XMG0)
  2-(N(omega)-L-arginino)succinate = fumarate + L-arginine [RHEA:24020]

Sub-pathway: L-ornithine and urea from L-arginine
Step 1 of 1: arginase (EC 3.5.3.1). Genes: ARG2 (A0A8C8XK14), ENSPLOG00000021762.1 (A0A8C8YC75)
  L-arginine + H2O = urea + L-ornithine [RHEA:20569]
